A KEGG organism pathway
Organism: Phascolarctos cinereus (koala) (Eukaryotes > Animals > Mammals > other Metatheria)
Derived from the reference map by orthology, which does not show that the pathway is active here.

## Interactions and regulation (reference wiring, genes placed by orthology)
  LIF activates LIFR/IL6ST.
  LIFR/IL6ST activates JAK1/JAK2/JAK3, GRB2 and PIK3CD group (PIK3CD, PIK3CA, PIK3CB, PIK3R3, PIK3R1, PIK3R2).
  PIK3CD group indirectly activates AKT2/AKT1/AKT3.
  GRB2 indirectly activates MAP2K1/MAP2K2.
  MAP2K1/MAP2K2 activates MAPK1/MAPK3 by phosphorylation.
  MAPK1/MAPK3 inhibits TBX3.
  TBX3 induces expression of NANOG.
  NANOG induces expression of POU5F1/110205300 [POU5F].
  POU5F1/110205300 [POU5F] induces expression of SOX2.
  SOX2 induces expression of NANOG.
  JAK1/JAK2/JAK3 activates STAT3.
  STAT3 induces expression of KLF4 and MYC.
  KLF4 induces expression of SOX2.
  INHBA group (INHBA, INHBB, INHBC, INHBE) activates ACVR1B group (ACVR1B, ACVR1C, ACVR2A, ACVR2B).
  ACVR1B group activates SMAD2/SMAD3.
  NODAL activates ACVR1B group.
  BMP4 activates BMPR1A group (BMPR1A, BMPR1B, ACVR1, BMPR2, 110203169 [BMPR1B], 110203408 [BMPR1B], 110203555 [BMPR1B]).
  BMPR1A group activates SMAD1/SMAD5/SMAD9.
  BMPR1A group indirectly inhibits MAPK1/MAPK3 and MAPK11 group (MAPK11, MAPK12, MAPK13, MAPK14).
  SMAD1/SMAD5/SMAD9 induces expression of DUSP9 and ID1 group (ID1, ID2, ID3, ID4).
  SMAD1/SMAD5/SMAD9 binds SMAD4.
  DUSP9 inhibits MAPK1/MAPK3.
  WNT1 group (WNT1, WNT2, WNT2B, WNT3, WNT3A, WNT4, WNT5A, WNT5B, WNT6, WNT7B, WNT7A, WNT8B, WNT8A, WNT9B, WNT9A, WNT10B, WNT10A, WNT11, WNT16) activates FZD2 group (FZD2, FZD3, FZD4, FZD8, FZD5, FZD6, FZD7, FZD1, FZD10, FZD9).
  FZD2 group activates DVL2/DVL1/DVL3.
  DVL2/DVL1/DVL3 inhibits GSK3B.
  GSK3B inhibits CTNNB1 by phosphorylation.
  CTNNB1 inhibits TCF3.
  TCF3 represses expression of ESRRB.
  The complex of APC2/APC + AXIN1/AXIN2 + CTNNB1 activates TCF7.
  SMAD2/SMAD3 binds SMAD4.
  FGF2 activates FGFR1 group (FGFR1, FGFR2, FGFR3, FGFR4).
  FGFR1 group activates HRAS group (HRAS, KRAS, NRAS, 110202309 [NRAS], 110203410 [NRAS], 110203411 [NRAS]) and PIK3CD group.
  HRAS group activates RAF1.
  RAF1 activates MAP2K1/MAP2K2 by phosphorylation.
  IGF1 activates IGF1R.
  IGF1R activates PIK3CD group.
  WNT1 group activates FZD2 group.
  GSK3B inhibits MYC by phosphorylation.

## Genes
  WNT2 (110200646): wingless-type MMTV integration site family, member 2 [K00182]
  WNT2B (110218849): wingless-type MMTV integration site family, member 2 [K00182]
  WNT3 (110215655): wingless-type MMTV integration site family, member 3 [K00312]
  WNT3A (110217050): wingless-type MMTV integration site family, member 3 [K00312]
  WNT4 (110206034): wingless-type MMTV integration site family, member 4 [K00408]
  WNT5A (110197037): wingless-type MMTV integration site family, member 5 [K00444]
  WNT5B (110218688): wingless-type MMTV integration site family, member 5 [K00444]
  WNT6 (110219493): wingless-type MMTV integration site family, member 6 [K00445]
  WNT7B (110201658): wingless-type MMTV integration site family, member 7 [K00572]
  WNT7A (110204974): wingless-type MMTV integration site family, member 7 [K00572]
  WNT8B (110213976): wingless-type MMTV integration site family, member 8 [K00714]
  WNT8A (110220834): wingless-type MMTV integration site family, member 8 [K00714]
  PIK3CD (110199476): phosphatidylinositol 4,5-bisphosphate 3-kinase catalytic subunit delta isoform [K00922; EC 2.7.1.153]
  PIK3CA (110204454): phosphatidylinositol 4,5-bisphosphate 3-kinase catalytic subunit alpha isoform [K00922; EC 2.7.1.153]
  PIK3CB (110208219): phosphatidylinositol 4,5-bisphosphate 3-kinase catalytic subunit beta isoform isoform X1 [K00922; EC 2.7.1.153]
  WNT9B (110215901): wingless-type MMTV integration site family, member 9 [K01064]
  WNT9A (110217115): wingless-type MMTV integration site family, member 9 [K01064]
  WNT10B (110194132): wingless-type MMTV integration site family, member 10 [K01357]
  WNT10A (110219504): wingless-type MMTV integration site family, member 10 [K01357]
  WNT11 (110210555): wingless-type MMTV integration site family, member 11 [K01384]
  WNT16 (110194197): LOW QUALITY PROTEIN: protein Wnt-16 [K01558]
  APC2 (110223441): LOW QUALITY PROTEIN: adenomatous polyposis coli protein 2 [K02085]
  APC (110223808): LOW QUALITY PROTEIN: adenomatous polyposis coli protein [K02085]
  CTNNB1 (110209121): LOW QUALITY PROTEIN: catenin beta-1 [K02105]
  AXIN1 (110221974): axin-1 isoform X1 [K02157]
  FZD2 (110215876): frizzled-2 [K02235]
  FZD3 (110209939): frizzled-3 [K02329]
  DVL2 (110194377): segment polarity protein dishevelled [K02353]
  DVL1 (110200942): segment polarity protein dishevelled [K02353]
  DVL3 (110221223): segment polarity protein dishevelled [K02353]
  FZD4 (110213396): LOW QUALITY PROTEIN: frizzled-4 [K02354]
  FZD8 (110211232): LOW QUALITY PROTEIN: frizzled-8 [K02375]
  FZD5 (110223273): frizzled-5 [K02375]
  FZD6 (110196460): LOW QUALITY PROTEIN: frizzled-6 [K02376]
  FZD7 (110196982): frizzled-7 isoform X1 [K02432]
  FZD1 (110209166): frizzled-1 [K02432]
  TCF7 (110211723): transcription factor 7 isoform X1 [K02620]
  PIK3R3 (110209293): phosphatidylinositol 3-kinase regulatory subunit gamma [K02649]
  PIK3R1 (110216530): phosphatidylinositol 3-kinase regulatory subunit alpha isoform X1 [K02649]
  PIK3R2 (110223395): phosphatidylinositol 3-kinase regulatory subunit beta [K02649]
  HRAS (110202954): GTPase HRas isoform X1 [K02833]
  FZD10 (110220365): frizzled-10 [K02842]
  FZD9 (110221341): frizzled-9 [K02842]
  GSK3B (110208073): glycogen synthase kinase-3 beta isoform X1 [K03083; EC 2.7.11.26]
  WNT1 (110194136): wingless-type MMTV integration site family, member 1 [K03209]
  FGFR1 (110207578): fibroblast growth factor receptor 1 isoform X1 [K04362; EC 2.7.10.1]
  GRB2 (110219266): growth factor receptor-bound protein 2 [K04364]
  RAF1 (110204892): RAF proto-oncogene serine/threonine-protein kinase isoform X1 [K04366; EC 2.7.11.1]
  MAP2K1 (110205943): dual specificity mitogen-activated protein kinase kinase 1 [K04368; EC 2.7.12.2]
  MAP2K2 (110197417): dual specificity mitogen-activated protein kinase kinase 2 [K04369; EC 2.7.12.2]
  MAPK1 (110215167): LOW QUALITY PROTEIN: mitogen-activated protein kinase 1 [K04371; EC 2.7.11.24]
  MAPK3 (110221918): mitogen-activated protein kinase 3 [K04371; EC 2.7.11.24]
  MYC (110216083): myc proto-oncogene protein [K04377]
  AXIN2 (110218322): LOW QUALITY PROTEIN: axin-2 [K04385]
  MAPK11 (110205920): LOW QUALITY PROTEIN: mitogen-activated protein kinase 11 [K04441; EC 2.7.11.24]
  MAPK12 (110205921): mitogen-activated protein kinase 12 isoform X1 [K04441; EC 2.7.11.24]
  MAPK13 (110217326): mitogen-activated protein kinase 13 [K04441; EC 2.7.11.24]
  MAPK14 (110217327): mitogen-activated protein kinase 14 isoform X1 [K04441; EC 2.7.11.24]
  JAK2 (110221618): LOW QUALITY PROTEIN: tyrosine-protein kinase JAK2 [K04447; EC 2.7.10.2]
  AKT2 (110202713): RAC-beta serine/threonine-protein kinase [K04456; EC 2.7.11.1]
  AKT1 (110203042): LOW QUALITY PROTEIN: RAC-alpha serine/threonine-protein kinase [K04456; EC 2.7.11.1]
  AKT3 (110205475): RAC-gamma serine/threonine-protein kinase isoform X1 [K04456; EC 2.7.11.1]
  SMAD2 (110207982): mothers against decapentaplegic homolog 2 isoform X1 [K04500]
  SMAD4 (110198138): mothers against decapentaplegic homolog 4 [K04501]
  BMP4 (110199877): bone morphogenetic protein 4 isoform X1 [K04662]
  NODAL (110200080): nodal homolog [K04666]
  INHBA (110192964): inhibin beta A chain [K04667]
  110205405: left-right determination factor 2-like [K04668]
  ACVR2A (110207162): activin receptor type-2A [K04670; EC 2.7.11.30]
  BMPR2 (110198506): bone morphogenetic protein receptor type-2 [K04671; EC 2.7.11.30]
  BMPR1A (110214020): bone morphogenetic protein receptor type-1A [K04673; EC 2.7.11.30]
  ACVR1 (110220739): activin receptor type-1 [K04675; EC 2.7.11.30]
  SMAD1 (110202285): mothers against decapentaplegic homolog 1 [K04676]
  ID1 (110211470): DNA-binding protein inhibitor ID-1 [K04680]
  STAT3 (110198372): signal transducer and activator of transcription 3 isoform X1 [K04692]
  LIFR (110214917): leukemia inhibitory factor receptor [K05058]
  IL6ST (110215675): interleukin-6 receptor subunit beta [K05060]
  IGF1R (110192705): insulin-like growth factor 1 receptor [K05087; EC 2.7.10.1]
  FGFR2 (110209582): LOW QUALITY PROTEIN: fibroblast growth factor receptor 2 [K05093; EC 2.7.10.1]
  FGFR3 (110212245): fibroblast growth factor receptor 3 isoform X1 [K05094; EC 2.7.10.1]
  FGFR4 (110216795): fibroblast growth factor receptor 4 isoform X1 [K05095; EC 2.7.10.1]
  LIF (110215332): leukemia inhibitory factor isoform X1 [K05419]
  IGF1 (110205653): insulin-like growth factor I isoform X1 [K05459]
  KRAS (110193352): GTPase KRas isoform X1 [K07827]
  110202309: GTPase HRas-like [K07828]
  110203410: GTPase NRas-like [K07828]
  110203411: GTPase HRas-like [K07828]
  NRAS (110219182): GTPase NRas [K07828]
  ONECUT1 (110204894): hepatocyte nuclear factor 6 isoform X1 [K08026]
  PAX6 (110192628): paired box protein Pax-6 isoform X1 [K08031]
  ESRRB (110208457): steroid hormone receptor ERR2 isoform X1 [K08553]
  TCF3 (110223537): transcription factor E2-alpha isoform X1 [K09063]
  HAND1 (110199725): heart- and neural crest derivatives-expressed protein 1 [K09071]
  NEUROG1 (110211649): neurogenin-1 [K09081]
  REST (110200152): RE1-silencing transcription factor [K09222]
  110194033: homeobox protein Hox-A1-like [K09301]
  HOXD1 (110211598): homeobox protein Hox-D1 [K09301]
  HOXA1 (110213119): homeobox protein Hox-A1 [K09301]
  HOXB1 (110215857): homeobox protein Hox-B1 [K09301]
  OTX1 (110207711): homeobox protein OTX1 [K09326]
  HESX1 (110197015): homeobox expressed in ES cells 1 [K09354]
  POU5F1 (110199309): POU domain, class 5, transcription factor 1 isoform X1 [K09367]
  110205300: POU domain, class 5, transcription factor 3-like isoform X1 [K09367]
  ISL1 (110213531): insulin gene enhancer protein ISL-1 isoform X1 [K09370]
  ZFHX3 (110192441): LOW QUALITY PROTEIN: zinc finger homeobox protein 3 [K09378]
  NANOG (110213716): homeobox protein NANOG [K10164]
  TBX3 (110222790): LOW QUALITY PROTEIN: T-box transcription factor TBX3 [K10177]
  RIF1 (110196882): LOW QUALITY PROTEIN: telomere-associated protein RIF1 [K11138]
  JAK1 (110212891): tyrosine-protein kinase JAK1 isoform X1 [K11217; EC 2.7.10.2]
  JAK3 (110223345): tyrosine-protein kinase JAK3 [K11218; EC 2.7.10.2]
  KAT6A (110196379): LOW QUALITY PROTEIN: histone acetyltransferase KAT6A [K11305; EC 2.3.1.48]
  SETDB1 (110220597): LOW QUALITY PROTEIN: histone-lysine N-methyltransferase SETDB1 [K11421; EC 2.1.1.366]
  BMI1 (110194502): polycomb complex protein BMI-1 [K11459]
  PCGF2 (110215844): polycomb group RING finger protein 2 isoform X1 [K11460]
  PCGF6 (110195096): polycomb group RING finger protein 6 [K11470]
  JARID2 (110208688): protein Jumonji isoform X1 [K11478]
  PCGF1 (110221120): polycomb group RING finger protein 1 isoform X1 [K11487]
  PCGF3 (110220966): polycomb group RING finger protein 3 isoform X1 [K11488]
  PCGF5 (110192740): polycomb group RING finger protein 5 isoform X1 [K11489]
  ACVR1B (110194062): activin receptor type-1B [K13567; EC 2.7.11.30]
  ACVR1C (110220762): activin receptor type-1C [K13568; EC 2.7.11.30]
  110203169: bone morphogenetic protein receptor type-1B-like [K13578; EC 2.7.11.30]
  110203408: LOW QUALITY PROTEIN: bone morphogenetic protein receptor type-1B-like [K13578; EC 2.7.11.30]
  110203555: bone morphogenetic protein receptor type-1B-like [K13578; EC 2.7.11.30]
  BMPR1B (110223068): bone morphogenetic protein receptor type-1B isoform X1 [K13578; EC 2.7.11.30]
  ACVR2B (110204984): activin receptor type-2B [K13596; EC 2.7.11.30]
  SMARCAD1 (110223072): SWI/SNF-related matrix-associated actin-dependent regulator of chromatin subfamily A containing DEAD/H box 1 isoform X1 [K14439; EC 5.6.2.-]
  MEIS1 (110207672): LOW QUALITY PROTEIN: homeobox protein Meis1 [K15613]
  SMAD5 (110211743): mothers against decapentaplegic homolog 5 [K16790]
  SMAD9 (110195225): mothers against decapentaplegic homolog 9 [K16791]
  SOX2 (110204745): transcription factor SOX-2 [K16796]
  ID2 (110212646): DNA-binding protein inhibitor ID-2 [K17693]
  ID3 (110206053): DNA-binding protein inhibitor ID-3 [K17694]
  ID4 (110208711): DNA-binding protein inhibitor ID-4 [K17695]
  KLF4 (110219111): Krueppel-like factor 4 isoform X1 [K17846]
  MYF5 (110213234): myogenic factor 5 [K18484]
  ZIC3 (110197714): LOW QUALITY PROTEIN: zinc finger protein ZIC 3 [K18487]
  DLX5 (110217626): homeobox protein DLX-5 [K18489]
  ESX1 (110200018): homeobox protein ARX-like [K18491]
  LHX5 (110202079): LIM/homeobox protein Lhx5 [K18493]
  FGF2 (110222958): fibroblast growth factor 2 [K18497]
  DUSP9 (110201548): dual specificity protein phosphatase 9 [K18498; EC 3.1.3.16, 3.1.3.48]
  SKIL (110203941): Ski-like protein [K18499]
  INHBB (110192080): inhibin beta B chain [K22687]
  INHBC (110210970): inhibin beta C chain [K22688]
  INHBE (110211094): inhibin beta E chain [K22689]
  SMAD3 (110205871): mothers against decapentaplegic homolog 3 [K23605]

Name of this pathway: Signaling pathways regulating pluripotency of stem cells - Phascolarctos cinereus (koala)
KEGG pathway pcw04550
Class: Cellular Processes > Cellular community - eukaryotes
